Organism: Lysinibacillus composti. Proteins placed by automatic annotation (unreviewed entries).

Sub-pathway: L-valine from pyruvate
Step 1 of 4: acetolactate synthase (EC 2.2.1.6). Genes: ilvN (EBB45_16525, A0A3N9UAI0), ilvB (EBB45_16520, A0A3N9UNL7)
  2 pyruvate + H(+) = (2S)-2-acetolactate + CO2 [RHEA:25249]
Step 2 of 4: ketol-acid reductoisomerase (NADP(+)) (EC 1.1.1.86); ketol-acid reductoisomerase [NAD(P)(+)] (EC 1.1.1.383). Genes: ilvC (EBB45_16530, A0A3N9UAD9)
  (2R)-2,3-dihydroxy-3-methylbutanoate + NADP(+) = (2S)-2-acetolactate + NADPH + H(+) [RHEA:22068]
  (2R,3R)-2,3-dihydroxy-3-methylpentanoate + NADP(+) = (S)-2-ethyl-2-hydroxy-3-oxobutanoate + NADPH + H(+) [RHEA:13493]
Step 3 of 4: dihydroxy-acid dehydratase (EC 4.2.1.9). Genes: ilvD (EBB45_16515, A0A3N9UAL0)
  (2R,3R)-2,3-dihydroxy-3-methylpentanoate = (S)-3-methyl-2-oxopentanoate + H2O [RHEA:27694]
  (2R)-2,3-dihydroxy-3-methylbutanoate = 3-methyl-2-oxobutanoate + H2O [RHEA:24809]
Step 4 of 4: branched-chain-amino-acid transaminase (EC 2.6.1.42). Genes: EBB45_00620 (A0A3N9UJG0)
  L-valine + 2-oxoglutarate = 3-methyl-2-oxobutanoate + L-glutamate [RHEA:24813]
  L-isoleucine + 2-oxoglutarate = (S)-3-methyl-2-oxopentanoate + L-glutamate [RHEA:24801]
  L-leucine + 2-oxoglutarate = 4-methyl-2-oxopentanoate + L-glutamate [RHEA:18321]

Pathway: L-valine biosynthesis (amino-acid biosynthesis) in Lysinibacillus composti.
